One subsystem of AGORA2 Phascolarctobacterium succinatutens YIT 12067, a genome-scale metabolic model of Phascolarctobacterium succinatutens YIT 12067, version 2.01: 4 reactions and 7 genes.
Reactions are grouped by the subsystem they have in other AGORA2 strains.

1. Fumarase, EC 4.2.1.2
   Fumarate + Water <=> L-malate  (cytoplasm)
   Genes: 626939.3.592.peg or 626939.3.593.peg

2. pyruvate carboxylase, EC 6.4.1.1
   ATP + Bicarbonate + Pyruvate => ADP + proton + Oxaloacetate + hydrogenphosphate  (cytoplasm)
   Genes: 626939.3.peg.477

3. succinyl-CoA synthetase (ADP-forming), EC 6.2.1.5
   ATP + Coenzyme A + Succinate <=> ADP + hydrogenphosphate + Succinyl-CoA  (cytoplasm)

4. 2-oxoglutarate synthase (rev), EC 1.2.7.3
   Carbon dioxide + Reduced ferredoxin + Succinyl-CoA <=> 2-Oxoglutarate + Coenzyme A + Oxidized ferredoxin + proton  (cytoplasm)
   Genes: 626939.3.1905_17.peg or 626939.3.1906_15.peg or 626939.3.1907_14.peg or 626939.3.1908_16.peg

Genes: 626939.3.592.peg, 626939.3.593.peg, 626939.3.1905_17.peg, 626939.3.1906_15.peg, 626939.3.1907_14.peg, 626939.3.1908_16.peg, 626939.3.peg.477

Subsystem: Citric acid cycle